Glycolysis in Anaerotignum lactatifermentans DSM 14214

Class: Carbohydrate degradation. Proteins placed by automatic annotation (unreviewed entries).

Sub-pathway: D-glyceraldehyde 3-phosphate and glycerone phosphate from D-glucose
Step 2 of 4: glucose-6-phosphate isomerase (EC 5.3.1.9). Genes: pgi (SAMN02745138_00166, A0A1M6KHW1)
  alpha-D-glucose 6-phosphate = beta-D-fructose 6-phosphate [RHEA:11816]
Step 3 of 4: diphosphate--fructose-6-phosphate 1-phosphotransferase (EC 2.7.1.90). Genes: pfp (SAMN02745138_02366, A0A1M6VFM8)
  beta-D-fructose 6-phosphate + diphosphate = beta-D-fructose 1,6-bisphosphate + phosphate + H(+) [RHEA:13613]
Step 3 of 4: 6-phosphofructokinase (EC 2.7.1.11). Genes: pfkA (SAMN02745138_01256, A0A1M6Q6H6)
  beta-D-fructose 6-phosphate + ATP = beta-D-fructose 1,6-bisphosphate + ADP + H(+) [RHEA:16109]

Sub-pathway: D-glyceraldehyde 3-phosphate from glycerone phosphate
Step 1 of 1: triose-phosphate isomerase (EC 5.3.1.1). Genes: tpiA (SAMN02745138_02485, A0A1M6VZF8)
  D-glyceraldehyde 3-phosphate = dihydroxyacetone phosphate [RHEA:18585]

Sub-pathway: pyruvate from D-glyceraldehyde 3-phosphate
Step 2 of 5: phosphoglycerate kinase (EC 2.7.2.3). Genes: pgk (SAMN02745138_02483, A0A1M6VZG6)
  (2R)-3-phosphoglycerate + ATP = (2R)-3-phospho-glyceroyl phosphate + ADP [RHEA:14801]
Step 3 of 5: phosphoglycerate mutase (2,3-diphosphoglycerate-dependent) (EC 5.4.2.11); phosphoglycerate mutase (2,3-diphosphoglycerate-independent) (EC 5.4.2.12). Genes: gpmI (SAMN02745138_02486, A0A1M6VZI9)
  (2R)-2-phosphoglycerate = (2R)-3-phosphoglycerate [RHEA:15901]
Step 4 of 5: phosphopyruvate hydratase (EC 4.2.1.11). Genes: eno (SAMN02745138_02487, A0A1M6VZP4)
  (2R)-2-phosphoglycerate = phosphoenolpyruvate + H2O [RHEA:10164]
Step 5 of 5: pyruvate kinase (EC 2.7.1.40). Genes: SAMN02745138_01257 (A0A1M6Q6I1)
  pyruvate + ATP = phosphoenolpyruvate + ADP + H(+) [RHEA:18157]
